A KEGG organism pathway
Organism: Nicotiana tomentosiformis (Eukaryotes > Plants > Eudicots > Nightshade family)
Genes are placed on KEGG's reference pathway by orthology. The organism may not use every step.

Genes
* 104104081: single-stranded DNA-binding protein, mitochondrial [K03111]
* 104095958: LOW QUALITY PROTEIN: DNA polymerase I B, chloroplastic/mitochondrial-like [K02335; EC 2.7.7.7]
* 104104074: DNA polymerase I B, chloroplastic/mitochondrial-like [K02335; EC 2.7.7.7]
* 104108817: replication protein A 70 kDa DNA-binding subunit A isoform X1 [K07466]
* 104112738: replication protein A 70 kDa DNA-binding subunit A-like [K07466]
* 104091413: replication protein A 70 kDa DNA-binding subunit B [K07466]
* 104115294: proliferating cell nuclear antigen [K04802]
* 104096918: DNA replication ATP-dependent helicase/nuclease DNA2 isoform X1 [K10742; EC 5.6.2.3, 3.1.-.-]
* 104108823: flap endonuclease 1-A isoform X1 [K04799; EC 3.1.-.-]
* 104086304: DNA ligase 1 [K10747; EC 6.5.1.1, 6.5.1.6, 6.5.1.7]
* 104102015: DNA polymerase alpha catalytic subunit [K02320; EC 2.7.7.7]
* 104104022: DNA polymerase alpha subunit B [K02321]
* 104099070: DNA primase small subunit isoform X1 [K02684; EC 2.7.7.102]
* 104098275: probable DNA primase large subunit isoform X1 [K02685]
* 104089413: DNA polymerase delta catalytic subunit [K02327; EC 2.7.7.7]
* 104110908: DNA polymerase delta small subunit isoform X1 [K02328]
* 104120725: uncharacterized protein LOC104120725 isoform X1 [K03504]
* 104102128: uncharacterized protein LOC104102128 [K03505]
* 104101704: uncharacterized protein LOC104101704 [K03505]
* 104119602: DNA polymerase epsilon catalytic subunit A [K02324; EC 2.7.7.7]
* 104108828: DNA polymerase epsilon subunit B [K02325; EC 2.7.7.7]
* 104099883: DNA polymerase epsilon subunit 3 [K02326; EC 2.7.7.7]
* 104105740: DNA replication licensing factor MCM2 [K02540; EC 5.6.2.3]
* 104092263: DNA replication licensing factor MCM3 homolog 2 isoform X1 [K02541; EC 5.6.2.3]
* 104097381: DNA replication licensing factor MCM4 [K02212; EC 5.6.2.3]
* 104084991: DNA replication licensing factor MCM5 [K02209; EC 5.6.2.3]
* 104115204: DNA replication licensing factor MCM6 [K02542; EC 5.6.2.3]
* 104093897: DNA replication licensing factor MCM7 [K02210; EC 5.6.2.3]
* 104086778: replication protein A 32 kDa subunit B-like isoform X1 [K10739]
* 104100873: replication protein A 32 kDa subunit A-like [K10739]
* 104089408: replication protein A 14 kDa subunit B-like [K10740]
* 104085126: replication protein A 14 kDa subunit B-like [K10740]
* 104117534: replication factor C subunit 1 isoform X1 [K10754]
* 104113043: replication factor C subunit 2 [K10755]
* 104111958: replication factor C subunit 2 isoform X1 [K10755]
* 104114963: replication factor C subunit 3-like [K10756]
* 104108326: replication factor C subunit 3 [K10756]
* 104119873: replication factor C subunit 3 [K10756]
* 104119129: replication factor C subunit 3-like [K10756]
* 104115362: uncharacterized protein LOC104115362 [K10756]
* 104119087: uncharacterized protein LOC104119087 [K10756]
* 104094923: ribonuclease H2 subunit A [K10743; EC 3.1.26.4]
* 104115346: ribonuclease H2 subunit B [K10744]
* 104087751: uncharacterized protein C12B10.15c [K10745]

The pathway described above: DNA replication - Nicotiana tomentosiformis
KEGG pathway nto03030
Class: Genetic Information Processing > Replication and repair
